PpGpp biosynthesis in Mycolicibacterium aurum

Class: Purine metabolism. Proteins placed by automatic annotation (unreviewed entries).

Sub-pathway: ppGpp from GTP
Step 1 of 2: GTP diphosphokinase (EC 2.7.6.5). Genes: relA (NCTC10437_02422, A0A448IPK6)
  GTP + ATP = guanosine 3'-diphosphate 5'-triphosphate + AMP [RHEA:22088]
